Organism: Roseateles puraquae. Proteins placed by automatic annotation (unreviewed entries).

Sub-pathway: UDP-alpha-D-glucuronate from UDP-alpha-D-glucose
Step 1 of 1: UDP-glucose 6-dehydrogenase (EC 1.1.1.22). Genes: CDO81_13335 (A0A254NAR8), CDO81_03170 (A0A254NGZ6)
  UDP-alpha-D-glucose + 2 NAD(+) + H2O = UDP-alpha-D-glucuronate + 2 NADH + 3 H(+) [RHEA:23596]

Pathway: UDP-alpha-D-glucuronate biosynthesis (nucleotide-sugar biosynthesis) in Roseateles puraquae.
